Organism: Pontibacillus litoralis JSM 072002. Proteins placed by automatic annotation (unreviewed entries).

Sub-pathway: UDP-N-acetyl-alpha-D-glucosamine from N-acetyl-alpha-D-glucosamine 1-phosphate
Step 1 of 1: UDP-N-acetylglucosamine diphosphorylase (EC 2.7.7.23); glucosamine-1-phosphate N-acetyltransferase (EC 2.3.1.157). Genes: glmU (N784_08980, A0A0A5HPE2)
  N-acetyl-alpha-D-glucosamine 1-phosphate + UTP + H(+) = UDP-N-acetyl-alpha-D-glucosamine + diphosphate [RHEA:13509]
  alpha-D-glucosamine 1-phosphate + acetyl-CoA = N-acetyl-alpha-D-glucosamine 1-phosphate + CoA + H(+) [RHEA:13725]

Pathway: UDP-N-acetyl-alpha-D-glucosamine biosynthesis (nucleotide-sugar biosynthesis) in Pontibacillus litoralis JSM 072002.
